Coenzyme A biosynthesis in Sandaracinus amylolyticus

Class: Cofactor biosynthesis. Proteins placed by automatic annotation (unreviewed entries).

Sub-pathway: CoA from (R)-pantothenate
Step 1 of 5: pantothenate kinase (EC 2.7.1.33). Genes: coaX (DB32_006522, A0A0F6W7G5)
  (R)-pantothenate + ATP = (R)-4'-phosphopantothenate + ADP + H(+) [RHEA:16373]
Step 3 of 5: phosphopantothenoylcysteine decarboxylase (EC 4.1.1.36); phosphopantothenate--cysteine ligase (CTP) (EC 6.3.2.5). Genes: coaBC (DB32_004252, A0A0F6YJJ9)
  N-[(R)-4-phosphopantothenoyl]-L-cysteine + H(+) = (R)-4'-phosphopantetheine + CO2 [RHEA:16793]
  (R)-4'-phosphopantothenate + L-cysteine + CTP = N-[(R)-4-phosphopantothenoyl]-L-cysteine + CMP + diphosphate + H(+) [RHEA:19397]
Step 4 of 5: pantetheine-phosphate adenylyltransferase (EC 2.7.7.3). Genes: coaD (DB32_000965, A0A0F6YHB1), coaD (DB32_004421, A0A0F6YIY6)
  (R)-4'-phosphopantetheine + ATP + H(+) = 3'-dephospho-CoA + diphosphate [RHEA:19801]
Step 5 of 5: dephospho-CoA kinase (EC 2.7.1.24). Genes: coaE (DB32_007408, A0A0F6SHD6)
  3'-dephospho-CoA + ATP = ADP + CoA + H(+) [RHEA:18245]
